Organism: Homo sapiens
Evidence: text mining, prediction, high-throughput screens or automatic expansion of pathway diagrams; not curated as such by hand

Text-mined or predicted regulation:
1. Transcription factors without a cited paper, each regulates transcription of [this gene product]: HNF4A, MITF [PAZAR, DoRothEA confidence D]

Target: OR10J5
Identifier: Q8NHC4
Protein name: Olfactory receptor 10J5